One subsystem of Gut microbiome atlas model msp_0841, a genome-scale metabolic model of unclassified Oscillibacter (metagenomic species pangenome msp_0841): 6 reactions.
The model file names no subsystems; reactions are grouped by the subsystem or pathway that their identifiers have in BiGG, VMH, KEGG or MetaCyc, so a group may be only a fragment of its pathway.

reaction | equation | compartment | EC | gene rule | PMID
L-Phenylalanine:2-oxoglutarate aminotransferase | 2-Oxoglutarate + L-Phenylalanine <=> L-Glutamate + Phenylpyruvate | cytosol | 2.6.1.1, 2.6.1.1, 2.6.1.9, 2.6.1.5, 2.6.1.57, 2.6.1.58, 2.6.1.9 | - | -
N-Benzoylglycine amidohydrolase | H2O + Hippurate <=> Glycine + Benzoate | cytosol | 3.5.1.32 | - | -
2-phenylacetamide amidohydrolase | H2O + H+ + 2-Phenylacetamide <=> NH3 + PACT | cytosol | 3.5.1.4 | - | -
Phenylacetate:CoA ligase | ATP + CoA + PACT => PPi + AMP + Phenylacetyl-CoA | cytosol | 6.2.1.30 | - | -
(S)-3-hydroxyacyl-CoA:NAD+ oxidoreductase | NADH + H+ + 3-Oxoadipyl-CoA => NAD + (3S)-3-Hydroxyadipyl-CoA | cytosol | 1.1.1.35 | - | -
(3S)-3-hydroxyacyl-CoA hydro-lyase | H2O + 5-Carboxy-2-pentenoyl-CoA => (3S)-3-Hydroxyadipyl-CoA | cytosol | 4.2.1.17 | - | -

Subsystem: Phenylalanine metabolism